# Amino acid metabolism > degradation > aromatic amino acid

Organism: Triticum dicoccoides
Source: MapMan bin assignment (PLAZA 5.0)

Amino acid metabolism > degradation > aromatic amino acid > aromatic-amino-acid aminotransferase (2):
LOC119267336, LOC119275206

Amino acid metabolism > degradation > aromatic amino acid > aromatic amino acid decarboxylase (34):
- TRIDC5BG023150
- TRIDC5AG077650
- TRIDC1AG048930
- TRIDC4BG062660
- LOC119289785 (tryptophan decarboxylase 1-like)
- TRIDC6AG057570
- LOC119368620 (tryptophan decarboxylase 1-like)
- TRIDC5AG077570
- LOC119301322 (tryptophan decarboxylase 1)
- TRIDC3AG058400
- LOC119356858 (tryptophan decarboxylase 1-like)
- TRIDC3BG062720
- TRIDC3BG064970
- LOC119300823 (tryptophan decarboxylase 2-like)
- TRIDC7AG076730
- TRIDC3AG056040
- TRIDC3AG045080
- LOC119356859 (tryptophan decarboxylase 1-like)
- LOC119301313 (tryptophan decarboxylase 1-like)
- TRIDC1BG055600
- TRIDC4AG063720
- LOC119331801 (tryptophan decarboxylase 1-like)
- LOC119279789 (tyrosine decarboxylase 1-like)
- LOC119331582 (tryptophan decarboxylase 1-like)
- LOC119280487 (tryptophan decarboxylase 1-like)
- TRIDC3BG051090
- LOC119270969 (tryptophan decarboxylase 1-like)
- LOC119282564 (tyrosine decarboxylase-like)
- LOC119358473 (tryptophan decarboxylase 1-like)
- TRIDC7BG046710
- LOC119366655 (tyrosine decarboxylase 1-like)
- LOC119272443 (tyrosine decarboxylase 1-like)
- TRIDC1AG003460
- TRIDC3BG023770

Amino acid metabolism > degradation > aromatic amino acid > tyrosine (24):
- LOC119299202 (glutathione S-transferase Z1-like)
- LOC119302477 (glutathione S-transferase-like)
- LOC119307423 (glutathione S-transferase zeta class-like)
- LOC119307436 (glutathione S-transferase-like)
- LOC119316389 (fumarylacetoacetase-like)
- LOC119318133 (nicotianamine aminotransferase 1-like)
- LOC119322657 (fumarylacetoacetase)
- LOC119322784 (nicotianamine aminotransferase 1-like)
- LOC119331711 (glutathione S-transferase-like)
- LOC119338249 (glutathione S-transferase-like)
- TRIDC1AG009710
- TRIDC1AG043420
- TRIDC1BG049300
- TRIDC3BG054920
- TRIDC4AG021860
- TRIDC4AG071230
- TRIDC4BG019500
- TRIDC5BG049130
- TRIDC6AG023870
- TRIDC6BG029190
- TRIDC6BG059330
- TRIDC7AG000600
- TRIDC7AG047120
- TRIDC7BG040560

Identifier: 4.2.8
Parent bin: Amino acid metabolism > degradation
Child terms with annotated genes: Amino acid metabolism > degradation > aromatic amino acid > aromatic-amino-acid aminotransferase (2); Amino acid metabolism > degradation > aromatic amino acid > aromatic amino acid decarboxylase (34); Amino acid metabolism > degradation > aromatic amino acid > tyrosine (24)
